Xylan degradation in Umezawaea tangerina

Class: Glycan degradation. Proteins placed by automatic annotation (unreviewed entries).

Other members. Genes: CLV43_102450 (A0A2T0TGY9)
